L-leucine biosynthesis in Mycolicibacterium vanbaalenii PYR-1

Class: Amino-acid biosynthesis. Proteins placed by automatic annotation (unreviewed entries).

Sub-pathway: L-leucine from 3-methyl-2-oxobutanoate
Step 1 of 4: 2-isopropylmalate synthase (EC 2.3.3.13). Genes: leuA (Mvan_5515, A1TGI1)
  3-methyl-2-oxobutanoate + acetyl-CoA + H2O = (2S)-2-isopropylmalate + CoA + H(+) [RHEA:21524]
Step 4 of 4: branched-chain-amino-acid transaminase (EC 2.6.1.42). Genes: Mvan_3573 (A1TB17)
  L-valine + 2-oxoglutarate = 3-methyl-2-oxobutanoate + L-glutamate [RHEA:24813]
  L-leucine + 2-oxoglutarate = 4-methyl-2-oxopentanoate + L-glutamate [RHEA:18321]
  L-isoleucine + 2-oxoglutarate = (S)-3-methyl-2-oxopentanoate + L-glutamate [RHEA:24801]
